Organism: Pseudoduganella lurida. Proteins placed by automatic annotation (unreviewed entries).

Sub-pathway: AMP from ADP
Step 1 of 1: adenylate kinase (EC 2.7.4.3). Genes: adk (IP91_02621, A0A562R9F4)
  AMP + ATP = 2 ADP [RHEA:12973]

Pathway: AMP biosynthesis via salvage pathway (purine metabolism) in Pseudoduganella lurida.
